Nitrotoluene degradation - Kosakonia radicincitans
KEGG pathway krd00633
Organism: Kosakonia radicincitans (Prokaryotes > Bacteria > Enterobacteria > Kosakonia)
Derived from the reference map by orthology, which does not show that the pathway is active here.
Class: Metabolism > Xenobiotics biodegradation and metabolism

[Reactions]
* Trinitrotoluene => 4-Hydroxylamino-2,6-dinitrotoluene. Trinitrotoluene + 2 NADPH + 2 H+ <=> 4-Hydroxylamino-2,6-dinitrotoluene + 2 NADP+ + H2O (R08014, EC 1.-.-.-). Catalysed by nitroreductase: A3780_07505; nitroreductase / dihydropteridine reductase: A3780_24435; N-ethylmaleimide reductase: A3780_09780.
* 2,4-Diamino-6-nitrotoluene <=> 2,4-Diamino-6-hydroxylaminotoluene (R08034, EC 1.12.99.6). Catalysed by hydrogenase large subunit: A3780_20990; hydrogenase small subunit: A3780_21005.
* Trinitrotoluene => 4-Hydroxylamino-2,6-dinitrotoluene. Trinitrotoluene + 2 NADH + 2 H+ <=> 4-Hydroxylamino-2,6-dinitrotoluene + 2 NAD+ + H2O (R08017, EC 1.-.-.-). Catalysed by nitroreductase: A3780_07505; nitroreductase / dihydropteridine reductase: A3780_24435; N-ethylmaleimide reductase: A3780_09780.
* Trinitrotoluene => 2-Hydroxylamino-4,6-dinitrotoluene. Trinitrotoluene + 2 NADH + 2 H+ <=> 2-Hydroxylamino-4,6-dinitrotoluene + 2 NAD+ + H2O (R08042, EC 1.-.-.-). Catalysed by nitroreductase: A3780_07505; nitroreductase / dihydropteridine reductase: A3780_24435; N-ethylmaleimide reductase: A3780_09780.
